Cell cycle organisation > mitosis and meiosis > sister chromatid separation > cohesin establishment
Oryza sativa ssp. japonica, MapMan bin assignment (PLAZA 5.0)

Identifier: 13.3.4.3
Parent bin: Cell cycle organisation > mitosis and meiosis > sister chromatid separation
Child terms with annotated genes: Cell cycle organisation > mitosis and meiosis > sister chromatid separation > cohesin establishment > cohesin cofactor (WAPL) (1); Cell cycle organisation > mitosis and meiosis > sister chromatid separation > cohesin establishment > cohesin cofactor (PDS5) (2); Cell cycle organisation > mitosis and meiosis > sister chromatid separation > cohesin establishment > N-acetyltransferase cohesin cofactor (CTF7) (1)

Cell cycle organisation > mitosis and meiosis > sister chromatid separation > cohesin establishment > cohesin cofactor (WAPL) (1):
- LOC4349005 (wings apart-like protein 2)

Cell cycle organisation > mitosis and meiosis > sister chromatid separation > cohesin establishment > cohesin cofactor (PDS5) (2):
- LOC9268318 (sister chromatid cohesion protein PDS5 homolog A)
- LOC4336311 (sister chromatid cohesion protein PDS5 homolog C)

Cell cycle organisation > mitosis and meiosis > sister chromatid separation > cohesin establishment > N-acetyltransferase cohesin cofactor (CTF7) (1):
LOC4336297
